# Coenzyme metabolism > iron-sulfur cluster assembly machinery > plastidial SUF system > transfer phase > redox-dependent regulator (BolA4)

Organism: Tarenaya hassleriana
Source: MapMan bin assignment (PLAZA 5.0)

Genes assigned to this bin (1):
- THA.LOC104802902

Identifier: 7.11.1.2.5
Parent bin: Coenzyme metabolism > iron-sulfur cluster assembly machinery > plastidial SUF system > transfer phase
